Amino acid metabolism > biosynthesis > shikimate family > phenylalanine and tyrosine > chorismate mutase
Ananas comosus, MapMan bin assignment (PLAZA 5.0)

Identifier: 4.1.5.2.1
Parent bin: Amino acid metabolism > biosynthesis > shikimate family > phenylalanine and tyrosine

Genes assigned to this bin (3):
- Aco008205
- Aco016937
- LOC109713214 (chorismate mutase 3, chloroplastic-like)
